A KEGG organism pathway
Organism: Stenomitos frigidus (Prokaryotes > Bacteria > Cyanobacteriota > Stenomitos)
Genes are placed on KEGG's reference pathway by orthology. The organism may not use every step.
Only part of this genome's gene assignments is listed here.

## Reaction sequence 1 (genes listed for only part of it)
1. D-Glyceraldehyde 3-phosphate + Pyruvate <=> 1-Deoxy-D-xylulose 5-phosphate. Pyruvate + D-Glyceraldehyde 3-phosphate <=> 1-Deoxy-D-xylulose 5-phosphate + CO2 (R05636, EC 2.2.1.7). Catalysed by 1-deoxy-D-xylulose-5-phosphate synthase: dxs (RBJ76_12730).
2. 1-Deoxy-D-xylulose 5-phosphate => 2-C-Methyl-D-erythritol 4-phosphate. 2-C-Methyl-D-erythritol 4-phosphate + NADP+ <=> 1-Deoxy-D-xylulose 5-phosphate + NADPH + H+ (R05688, EC 1.1.1.267). Catalysed by 1-deoxy-D-xylulose-5-phosphate reductoisomerase: dxr (RBJ76_16880).
3. 2-C-Methyl-D-erythritol 4-phosphate => 4-(Cytidine 5'-diphospho)-2-C-methyl-D-erythritol. 2-C-Methyl-D-erythritol 4-phosphate + CTP <=> 4-(Cytidine 5'-diphospho)-2-C-methyl-D-erythritol + Diphosphate (R05633, EC 2.7.7.60). Catalysed by 2-C-methyl-D-erythritol 4-phosphate cytidylyltransferase: ispD (RBJ76_02005).
4. 4-(Cytidine 5'-diphospho)-2-C-methyl-D-erythritol => 2-Phospho-4-(cytidine 5'-diphospho)-2-C-methyl-D-erythritol. 4-(Cytidine 5'-diphospho)-2-C-methyl-D-erythritol + ATP <=> 2-Phospho-4-(cytidine 5'-diphospho)-2-C-methyl-D-erythritol + ADP (R05634, EC 2.7.1.148). Catalysed by 4-diphosphocytidyl-2-C-methyl-D-erythritol kinase: ispE (RBJ76_16840).
5. 2-Phospho-4-(cytidine 5'-diphospho)-2-C-methyl-D-erythritol => 2-C-Methyl-D-erythritol 2,4-cyclodiphosphate. 2-Phospho-4-(cytidine 5'-diphospho)-2-C-methyl-D-erythritol <=> 2-C-Methyl-D-erythritol 2,4-cyclodiphosphate + CMP (R05637, EC 4.6.1.12). Catalysed by 2-C-methyl-D-erythritol 2,4-cyclodiphosphate synthase: ispF (RBJ76_18395).
6. 2-C-Methyl-D-erythritol 2,4-cyclodiphosphate => 1-Hydroxy-2-methyl-2-butenyl 4-diphosphate. 2-C-Methyl-D-erythritol 2,4-cyclodiphosphate + 2 Reduced ferredoxin <=> 1-Hydroxy-2-methyl-2-butenyl 4-diphosphate + H2O + 2 Oxidized ferredoxin (R08689, EC 1.17.7.1). Catalysed by (E)-4-hydroxy-3-methylbut-2-enyl-diphosphate synthase: ispG (RBJ76_08370). Alternatively: 1-Hydroxy-2-methyl-2-butenyl 4-diphosphate + H2O + Oxidized flavodoxin <=> 2-C-Methyl-D-erythritol 2,4-cyclodiphosphate + Reduced flavodoxin (R10859, EC 1.17.7.3). Catalysed by (E)-4-hydroxy-3-methylbut-2-enyl-diphosphate synthase: ispG.
7. 1-Hydroxy-2-methyl-2-butenyl 4-diphosphate => Isopentenyl diphosphate. Reaction R05884.
8. Isopentenyl diphosphate <=> Dimethylallyl diphosphate (R01123, EC 5.3.3.2). Catalysed by isopentenyl-diphosphate Delta-isomerase: fni (RBJ76_26575).

## Reaction sequence 2
1. Dimethylallyl diphosphate + Isopentenyl diphosphate => Geranyl diphosphate. Dimethylallyl diphosphate + Isopentenyl diphosphate <=> Diphosphate + Geranyl diphosphate (R01658, EC 2.5.1.1). Catalysed by geranylgeranyl diphosphate synthase, type II: crtE (RBJ76_23280).
2. Geranyl diphosphate + Isopentenyl diphosphate => trans,trans-Farnesyl diphosphate. Geranyl diphosphate + Isopentenyl diphosphate <=> Diphosphate + trans,trans-Farnesyl diphosphate (R02003, EC 2.5.1.10). Catalysed by geranylgeranyl diphosphate synthase, type II: crtE.
3. trans,trans-Farnesyl diphosphate + Isopentenyl diphosphate => Geranylgeranyl diphosphate. trans,trans-Farnesyl diphosphate + Isopentenyl diphosphate <=> Diphosphate + Geranylgeranyl diphosphate (R02061, EC 2.5.1.29). Catalysed by geranylgeranyl diphosphate synthase, type II: crtE.

## Further reactions
  Geranyl diphosphate => all-trans-Nonaprenyl diphosphate. Geranyl diphosphate + 7 Isopentenyl diphosphate <=> all-trans-Nonaprenyl diphosphate + 7 Diphosphate (R09250, EC 2.5.1.84). Catalysed by all-trans-nonaprenyl-diphosphate synthase: sds (RBJ76_09420).
  trans,trans-Farnesyl diphosphate => di-trans,poly-cis-Undecaprenyl diphosphate. trans,trans-Farnesyl diphosphate + 8 Isopentenyl diphosphate <=> di-trans,poly-cis-Undecaprenyl diphosphate + 8 Diphosphate (R06447, EC 2.5.1.31). Catalysed by undecaprenyl diphosphate synthase: uppS (RBJ76_07160).
  Geranylgeranyl diphosphate => Phytyl diphosphate. Geranylgeranyl diphosphate + 3 H+ + 3 NADPH <=> Phytyl diphosphate + 3 NADP+ (R02063, EC 1.3.1.83). Catalysed by geranylgeranyl diphosphate/geranylgeranyl-bacteriochlorophyllide a reductase: chlP (RBJ76_27145).
  Geranylgeranyl diphosphate => all-trans-Nonaprenyl diphosphate. Geranylgeranyl diphosphate + 5 Isopentenyl diphosphate <=> all-trans-Nonaprenyl diphosphate + 5 Diphosphate (R09251, EC 2.5.1.85). Catalysed by all-trans-nonaprenyl-diphosphate synthase: sds.

The pathway described above: Terpenoid backbone biosynthesis - Stenomitos frigidus
KEGG pathway sfri00900
Class: Metabolism > Metabolism of terpenoids and polyketides

## Modules complete in this genome
  C10-C20 isoprenoid biosynthesis, bacteria (M00364)
  C5 isoprenoid biosynthesis, non-mevalonate pathway (M00096)
